MapMan bin: Photosynthesis > photophosphorylation > photosystem II > repair and reassembly cycle > assembly factor (LQY1)
Species: Davidia involucrata
Database: MapMan bin assignment (PLAZA 5.0)
Identifier: 1.1.1.4.9
Parent bin: Photosynthesis > photophosphorylation > photosystem II > repair and reassembly cycle

Genes assigned to this bin (1):
- Dinv31833
